# Glycolysis / Gluconeogenesis - Streptomyces parvulus
KEGG pathway spav00010
Organism: Streptomyces parvulus (Prokaryotes > Bacteria > Actinomycetota > Streptomyces)
Derived from the reference map by orthology, which does not show that the pathway is active here.
Class: Metabolism > Carbohydrate metabolism

Glycolysis (Embden-Meyerhof pathway), glucose => pyruvate (module M00001, complete in this genome)
1. alpha-D-Glucose => alpha-D-Glucose 6-phosphate. ATP + alpha-D-Glucose <=> ADP + alpha-D-Glucose 6-phosphate (R01786, EC 2.7.1.2). Catalysed by glucokinase: Spa2297_03575, Spa2297_08740, Spa2297_14850, Spa2297_26500. Alternatively: Polyphosphate + alpha-D-Glucose <=> Polyphosphate + alpha-D-Glucose 6-phosphate (R02189, EC 2.7.1.63). Catalysed by polyphosphate glucokinase: Spa2297_21425.
2. alpha-D-Glucose 6-phosphate <=> D-Fructose 6-phosphate (R13199, EC 5.3.1.9). Catalysed by glucose-6-phosphate isomerase: Spa2297_07825, Spa2297_27685.
3. D-Fructose 6-phosphate => D-Fructose 1,6-bisphosphate. ATP + D-Fructose 6-phosphate <=> ADP + D-Fructose 1,6-bisphosphate (R00756, EC 2.7.1.11). Catalysed by ATP-dependent phosphofructokinase / diphosphate-dependent phosphofructokinase: Spa2297_04390, Spa2297_08705, Spa2297_22935.
4. D-Fructose 1,6-bisphosphate <=> Glycerone phosphate + D-Glyceraldehyde 3-phosphate (R01068, EC 4.1.2.13). Catalysed by fructose-bisphosphate aldolase, class II: Spa2297_03485, Spa2297_17575.
5. Glycerone phosphate <=> D-Glyceraldehyde 3-phosphate. D-Glyceraldehyde 3-phosphate <=> Glycerone phosphate (R01015, EC 5.3.1.1). Catalysed by triosephosphate isomerase (TIM): Spa2297_07840.
6. D-Glyceraldehyde 3-phosphate <=> 3-Phospho-D-glyceroyl phosphate. D-Glyceraldehyde 3-phosphate + Orthophosphate + NAD+ <=> 3-Phospho-D-glyceroyl phosphate + NADH + H+ (R01061, EC 1.2.1.12). Catalysed by glyceraldehyde 3-phosphate dehydrogenase (phosphorylating): Spa2297_01190, Spa2297_03165, Spa2297_07850.
7. 3-Phospho-D-glyceroyl phosphate <=> 3-Phospho-D-glycerate. ATP + 3-Phospho-D-glycerate <=> ADP + 3-Phospho-D-glyceroyl phosphate (R01512, EC 2.7.2.3). Catalysed by phosphoglycerate kinase: pgk (Spa2297_07845).
8. 3-Phospho-D-glycerate <=> 2-Phospho-D-glycerate. 2-Phospho-D-glycerate <=> 3-Phospho-D-glycerate (R01518, EC 5.4.2.11). Catalysed by 2,3-bisphosphoglycerate-dependent phosphoglycerate mutase: Spa2297_15145.
9. 2-Phospho-D-glycerate <=> Phosphoenolpyruvate. 2-Phospho-D-glycerate <=> Phosphoenolpyruvate + H2O (R00658, EC 4.2.1.11). Catalysed by enolase 1/2/3: Spa2297_13445, Spa2297_31815.
10. Phosphoenolpyruvate => Pyruvate. ATP + Pyruvate <=> ADP + Phosphoenolpyruvate (R00200, EC 2.7.1.40). Catalysed by pyruvate kinase: Spa2297_08195, Spa2297_22920.

Gluconeogenesis, oxaloacetate => fructose-6P (module M00003, complete in this genome)
1. Oxaloacetate => Phosphoenolpyruvate. GTP + Oxaloacetate <=> GDP + Phosphoenolpyruvate + CO2 (R00431, EC 4.1.1.32). Catalysed by phosphoenolpyruvate carboxykinase (GTP): Spa2297_21070. Alternatively: ITP + Oxaloacetate <=> IDP + Phosphoenolpyruvate + CO2 (R00726, EC 4.1.1.32). Catalysed by phosphoenolpyruvate carboxykinase (GTP): Spa2297_21070.
2. Phosphoenolpyruvate <=> 2-Phospho-D-glycerate. Reaction R00658 (Spa2297_13445, Spa2297_31815), as in step 9 of module M00001.
3. 2-Phospho-D-glycerate <=> 3-Phospho-D-glycerate. Reaction R01518 (Spa2297_15145), as in step 8 of module M00001.
4. 3-Phospho-D-glycerate <=> 3-Phospho-D-glyceroyl phosphate. Reaction R01512 (pgk), as in step 7 of module M00001.
5. 3-Phospho-D-glyceroyl phosphate <=> D-Glyceraldehyde 3-phosphate. Reaction R01061 (Spa2297_01190, Spa2297_03165, Spa2297_07850), as in step 6 of module M00001.
6. D-Glyceraldehyde 3-phosphate <=> Glycerone phosphate. Reaction R01015 (Spa2297_07840), as in step 5 of module M00001.
7. Glycerone phosphate + D-Glyceraldehyde 3-phosphate <=> D-Fructose 1,6-bisphosphate. Reaction R01068 (Spa2297_03485, Spa2297_17575), as in step 4 of module M00001.
8. D-Fructose 1,6-bisphosphate => D-Fructose 6-phosphate. D-Fructose 1,6-bisphosphate + H2O <=> D-Fructose 6-phosphate + Orthophosphate (R00762, EC 3.1.3.11). Catalysed by fructose-1,6-bisphosphatase II: Spa2297_21370.

Pyruvate oxidation, pyruvate => acetyl-CoA (module M00307, complete in this genome)
1. Pyruvate + Thiamin diphosphate => 2-(alpha-Hydroxyethyl)thiamine diphosphate. Pyruvate + Thiamin diphosphate <=> 2-(alpha-Hydroxyethyl)thiamine diphosphate + CO2 (R00014, EC 1.2.4.1). Catalysed by pyruvate dehydrogenase E1 component: Spa2297_09025, Spa2297_09975.
2. 2-(alpha-Hydroxyethyl)thiamine diphosphate + Enzyme N6-(lipoyl)lysine <=> [Dihydrolipoyllysine-residue acetyltransferase] S-acetyldihydrolipoyllysine + Thiamin diphosphate (R03270, EC 1.2.4.1). Catalysed by pyruvate dehydrogenase E1 component: Spa2297_09025, Spa2297_09975.
3. [Dihydrolipoyllysine-residue acetyltransferase] S-acetyldihydrolipoyllysine <=> Acetyl-CoA + Enzyme N6-(dihydrolipoyl)lysine. Acetyl-CoA + Enzyme N6-(dihydrolipoyl)lysine <=> CoA + [Dihydrolipoyllysine-residue acetyltransferase] S-acetyldihydrolipoyllysine (R02569, EC 2.3.1.12). Catalysed by pyruvate dehydrogenase E2 component (dihydrolipoyllysine-residue acetyltransferase): Spa2297_09015.
Alternative to steps 1-3: Pyruvate => Acetyl-CoA. Pyruvate + CoA + NAD+ <=> Acetyl-CoA + CO2 + NADH + H+ (R00209, EC 1.2.1.104). Catalysed by pyruvate dehydrogenase E1 component: Spa2297_09025, Spa2297_09975; dihydrolipoyl dehydrogenase: Spa2297_09010; pyruvate dehydrogenase E2 component (dihydrolipoyllysine-residue acetyltransferase): Spa2297_09015. Alternatively: 2 Reduced ferredoxin + Acetyl-CoA + CO2 + 2 H+ <=> 2 Oxidized ferredoxin + Pyruvate + CoA (R01196, EC 1.2.7.11). Catalysed by 2-oxoglutarate/2-oxoacid ferredoxin oxidoreductase subunit alpha: Spa2297_19425; 2-oxoglutarate/2-oxoacid ferredoxin oxidoreductase subunit beta: Spa2297_19420.
4. Enzyme N6-(dihydrolipoyl)lysine <=> Enzyme N6-(lipoyl)lysine. Enzyme N6-(dihydrolipoyl)lysine + NAD+ <=> Enzyme N6-(lipoyl)lysine + NADH + H+ (R07618, EC 1.8.1.4). Catalysed by dihydrolipoyl dehydrogenase: Spa2297_09010.

Further reactions
alpha-D-Glucose <=> beta-D-Glucose (R01602, EC 5.1.3.3). Catalysed by aldose 1-epimerase: Spa2297_02945, Spa2297_10065, Spa2297_10135, Spa2297_17565.
beta-D-Glucose => beta-D-Glucose 6-phosphate. ATP + beta-D-Glucose <=> ADP + beta-D-Glucose 6-phosphate (R01600, EC 2.7.1.2). Catalysed by glucokinase: Spa2297_03575, Spa2297_08740, Spa2297_14850, Spa2297_26500.
beta-D-Glucose => beta-D-Glucose 6-phosphate. Polyphosphate + beta-D-Glucose <=> Polyphosphate + beta-D-Glucose 6-phosphate (R02187, EC 2.7.1.63). Catalysed by polyphosphate glucokinase: Spa2297_21425.
alpha-D-Glucose 6-phosphate <=> beta-D-Glucose 6-phosphate (R02739, EC 5.3.1.9). Catalysed by glucose-6-phosphate isomerase: Spa2297_07825, Spa2297_27685.
alpha-D-Glucose 6-phosphate <=> beta-D-Fructose 6-phosphate (R02740, EC 5.3.1.9). Catalysed by glucose-6-phosphate isomerase: Spa2297_07825, Spa2297_27685.
D-Fructose 6-phosphate <=> D-Fructose 1,6-bisphosphate. Diphosphate + D-Fructose 6-phosphate <=> Orthophosphate + D-Fructose 1,6-bisphosphate (R00764, EC 2.7.1.90). Catalysed by ATP-dependent phosphofructokinase / diphosphate-dependent phosphofructokinase: Spa2297_04390, Spa2297_08705, Spa2297_22935.
Pyruvate <=> Phosphoenolpyruvate. ATP + Pyruvate + Orthophosphate <=> AMP + Phosphoenolpyruvate + Diphosphate (R00206, EC 2.7.9.1). Catalysed by pyruvate, orthophosphate dikinase: Spa2297_03910, Spa2297_10525.
Acetate => Acetyl-CoA. ATP + Acetate + CoA <=> AMP + Diphosphate + Acetyl-CoA (R00235, EC 6.2.1.1). Catalysed by acetyl-CoA synthetase: Spa2297_17900, Spa2297_26260.
Acetaldehyde <=> Acetate. Acetaldehyde + NAD+ + H2O <=> Acetate + NADH + H+ (R00710, EC 1.2.1.3). Catalysed by aldehyde dehydrogenase (NAD+): Spa2297_06695, Spa2297_18110, Spa2297_20795.
Acetaldehyde <=> Acetate. Acetaldehyde + NADP+ + H2O <=> Acetate + NADPH + H+ (R00711, EC 1.2.1.-). Catalysed by aldehyde dehydrogenase: Spa2297_04230.
Ethanol <=> Acetaldehyde. Ethanol + NADP+ <=> Acetaldehyde + NADPH + H+ (R00746, EC 1.1.1.2). Catalysed by alcohol dehydrogenase (NADP+): Spa2297_00370, Spa2297_20915.
Ethanol <=> Acetaldehyde. Ethanol + NAD+ <=> Acetaldehyde + NADH + H+ (R00754, EC 1.1.1.1). Catalysed by S-(hydroxymethyl)glutathione dehydrogenase / alcohol dehydrogenase: Spa2297_06690; alcohol dehydrogenase, propanol-preferring: Spa2297_01890, Spa2297_33335.
D-Glucose 1-phosphate <=> alpha-D-Glucose 6-phosphate (R00959, EC 5.4.2.2). Catalysed by phosphoglucomutase: Spa2297_01540.
D-Glucose => alpha-D-Glucose 6-phosphate. Protein N(pi)-phospho-L-histidine + D-Glucose <=> Protein histidine + alpha-D-Glucose 6-phosphate (R02738, EC 2.7.1.199). Catalysed by sugar PTS system EIIA component: Spa2297_05120; maltose/glucose PTS system EIICB component: Spa2297_31310.
Salicin => Salicin 6-phosphate. Protein N(pi)-phospho-L-histidine + Salicin <=> Protein histidine + Salicin 6-phosphate (R04394, EC 2.7.1.-). Catalysed by sugar PTS system EIIA component: Spa2297_05120.
Salicin 6-phosphate => beta-D-Glucose 6-phosphate. Salicin 6-phosphate + H2O <=> Salicyl alcohol + beta-D-Glucose 6-phosphate (R05134, EC 3.2.1.86). Catalysed by 6-phospho-beta-glucosidase: Spa2297_11270, Spa2297_27720.
Arbutin => Arbutin 6-phosphate. Protein N(pi)-phospho-L-histidine + Arbutin <=> Protein histidine + Arbutin 6-phosphate (R05132, EC 2.7.1.-). Catalysed by sugar PTS system EIIA component: Spa2297_05120.
Arbutin 6-phosphate => beta-D-Glucose 6-phosphate. Arbutin 6-phosphate + H2O <=> Hydroquinone + beta-D-Glucose 6-phosphate (R05133, EC 3.2.1.86). Catalysed by 6-phospho-beta-glucosidase: Spa2297_11270, Spa2297_27720.

Modules complete in this genome
Glycolysis, core module involving three-carbon compounds (M00002)
Gluconeogenesis, oxaloacetate => fructose-6P (M00003)
Glycolysis (Embden-Meyerhof pathway), glucose => pyruvate (M00001)
Pyruvate oxidation, pyruvate => acetyl-CoA (M00307)
